Amino Acid Metabolism in Halomonas desiderata SP1
Subsystem of EMBL GEMs Halomonas desiderata SP1, a genome-scale metabolic model of Halomonas desiderata SP1. It holds 5 reactions and 6 genes.
The model file names no subsystems; reactions are grouped by the subsystem or pathway that their identifiers have in BiGG, VMH, KEGG or MetaCyc, so a group may be only a fragment of its pathway.

reaction | equation | compartment | EC | gene rule | PMID
L-alanine dehydrogenase | L-Alanine + H2O + NAD+ => H+ + NADH + Ammonium + Pyruvate | cytosol | 1.4.1.1 | WP_086509019.1 | -
Carboxyspermidine dehydrogenase | L-Aspartate 4-semialdehyde + H+ + NADPH + Putrescine => H2O + NADP+ + Carboxyspermidine | cytosol | 1.5.1.43 | WP_086511748.1 | -
Carboxynorspermidine decarboxylase | H+ + Carboxyspermidine => CO2 + Spermidine | cytosol | 4.1.1.96 | nspC [WP_086511747_1] | -
Ornithine transacetylase | N2-Acetyl-L-ornithine + L-Glutamate <=> N-Acetyl-L-glutamate + Ornithine | cytosol | 2.3.1.35 | WP_086508388.1 or WP_086508853.1 | -
Phosphoserine:homoserine phosphotransferase | L-Homoserine + O-Phospho-L-serine => O-Phospho-L-homoserine + L-Serine | cytosol | - | yrfG [WP_086509437_1] | -